L-methionine biosynthesis via salvage pathway in Effusibacillus lacus

Class: Amino-acid biosynthesis. Proteins placed by automatic annotation (unreviewed entries).

Sub-pathway: L-methionine from S-methyl-5-thio-alpha-D-ribose 1-phosphate
Step 1 of 6: S-methyl-5-thioribose-1-phosphate isomerase (EC 5.3.1.23). Genes: mtnA (EFBL_1398, A0A292YLX5)
  5-(methylsulfanyl)-alpha-D-ribose 1-phosphate = 5-(methylsulfanyl)-D-ribulose 1-phosphate [RHEA:19989]
Step 2 of 6: methylthioribulose 1-phosphate dehydratase (EC 4.2.1.109). Genes: mtnB (EFBL_0202, A0A292YJD4)
  5-(methylsulfanyl)-D-ribulose 1-phosphate = 5-methylsulfanyl-2,3-dioxopentyl phosphate + H2O [RHEA:15549]
Step 4 of 6: 2-hydroxy-3-keto-5-methylthiopentenyl-1-phosphate phosphatase (EC 3.1.3.87). Genes: mtnX (EFBL_0201, A0A292YIB4)
  2-hydroxy-5-methylsulfanyl-3-oxopent-1-enyl phosphate + H2O = 1,2-dihydroxy-5-(methylsulfanyl)pent-1-en-3-one + phosphate [RHEA:14481]
Step 5 of 6: acireductone dioxygenase (Fe(2+)-requiring) (EC 1.13.11.54); acireductone dioxygenase (Ni(2+)-requiring) (EC 1.13.11.53). Genes: mtnD (EFBL_0203, A0A292YIA3)
  1,2-dihydroxy-5-(methylsulfanyl)pent-1-en-3-one + O2 = 4-methylsulfanyl-2-oxobutanoate + formate + 2 H(+) [RHEA:24504]
  1,2-dihydroxy-5-(methylsulfanyl)pent-1-en-3-one + O2 = 3-(methylsulfanyl)propanoate + CO + formate + 2 H(+) [RHEA:14161]
